DUMP biosynthesis in Gluconobacter roseus NBRC 3990

Class: Pyrimidine metabolism. Proteins placed by automatic annotation (unreviewed entries).

Sub-pathway: dUMP from dCTP (dUTP route)
Step 1 of 2: dCTP deaminase (EC 3.5.4.13). Genes: dcd (GRO01_18230, A0A4Y3M762)
  dCTP + H2O + H(+) = dUTP + NH4(+) [RHEA:22680]
Step 2 of 2: dUTP diphosphatase (EC 3.6.1.23). Genes: dut (GRO01_12630, A0A4Y3M5M1)
  dUTP + H2O = dUMP + diphosphate + H(+) [RHEA:10248]
